Organism: Daucus carota
Source: MapMan bin assignment (PLAZA 5.0)

Flavonol synthase (2):
DCAR_003543, DCAR_017388

MapMan bin: Secondary metabolism > phenolics > flavonoid biosynthesis > flavonols
Identifier: 9.2.2.6
Parent bin: Secondary metabolism > phenolics > flavonoid biosynthesis
Child terms with annotated genes: Secondary metabolism > phenolics > flavonoid biosynthesis > flavonols > flavonol synthase (2)
